# DNA damage response > nucleotide excision repair (NER) > DNA repair endonuclease (XPG)

Organism: Petunia axillaris
Source: MapMan bin assignment (PLAZA 5.0)

Genes assigned to this bin (1):
- Peaxi162Scf00368g00115

Identifier: 14.6.5
Parent bin: DNA damage response > nucleotide excision repair (NER)
